Organism: Fervidobacterium gondwanense DSM 13020. Proteins placed by automatic annotation (unreviewed entries).

Sub-pathway: L-threonine from L-aspartate
Step 1 of 5: aspartate kinase (EC 2.7.2.4). Genes: SAMN02745226_00786 (A0A1M7SDM2), SAMN02745226_01170 (A0A1M7SRH5)
  L-aspartate + ATP = 4-phospho-L-aspartate + ADP [RHEA:23776]

Pathway: L-threonine biosynthesis (amino-acid biosynthesis) in Fervidobacterium gondwanense DSM 13020.
